# Aminoacyl-tRNA biosynthesis - Glycine max (soybean)
KEGG pathway gmx00970
Organism: Glycine max (soybean) (Eukaryotes > Plants > Eudicots > Pea family)
Genes are placed on KEGG's reference pathway by orthology. The organism may not use every step.
Class: Genetic Information Processing > Translation

Reactions:
- L-Tyrosine => L-Tyrosyl-tRNA(Tyr). ATP + L-Tyrosine + tRNA(Tyr) <=> AMP + Diphosphate + L-Tyrosyl-tRNA(Tyr) (R02918, EC 6.1.1.1). Catalysed by tyrosyl-tRNA synthetase: 100795726, 100806939, 100812345, 100813016.
- L-Alanine => L-Alanyl-tRNA. ATP + L-Alanine + tRNA(Ala) <=> AMP + Diphosphate + L-Alanyl-tRNA (R03038, EC 6.1.1.7). Catalysed by alanyl-tRNA synthetase: 100788271, 100788288, 100805071, 100817906.
- L-Arginine => L-Arginyl-tRNA(Arg). ATP + L-Arginine + tRNA(Arg) <=> AMP + Diphosphate + L-Arginyl-tRNA(Arg) (R03646, EC 6.1.1.19). Catalysed by arginyl-tRNA synthetase: ARGS (100194418), 100795626, 100796303, 100819533.
- L-Asparagine => L-Asparaginyl-tRNA(Asn). ATP + L-Asparagine + tRNA(Asn) <=> AMP + Diphosphate + L-Asparaginyl-tRNA(Asn) (R03648, EC 6.1.1.22). Catalysed by asparaginyl-tRNA synthetase: 100787363, 100790605, 100796860, 100800893, 100801732, 100804064.
- L-Asparaginyl-tRNA(Asn) => L-Aspartyl-tRNA(Asn). L-Asparaginyl-tRNA(Asn) + L-Glutamate + Orthophosphate + ADP <=> L-Aspartyl-tRNA(Asn) + L-Glutamine + ATP + H2O (R04212, EC 6.3.5.6). Catalysed by aspartyl-tRNA(Asn)/glutamyl-tRNA(Gln) amidotransferase subunit A: 100776622; aspartyl-tRNA(Asn)/glutamyl-tRNA(Gln) amidotransferase subunit B: 100794638, 100813162; aspartyl-tRNA(Asn)/glutamyl-tRNA(Gln) amidotransferase subunit C: 100781674, 100804709.
- L-Cysteine => L-Cysteinyl-tRNA(Cys). ATP + L-Cysteine + tRNA(Cys) <=> AMP + Diphosphate + L-Cysteinyl-tRNA(Cys) (R03650, EC 6.1.1.16). Catalysed by cysteinyl-tRNA synthetase: 100777447, 100777971, 100786700, 100812332.
- L-Glutamine => Glutaminyl-tRNA. ATP + L-Glutamine + tRNA(Gln) <=> AMP + Diphosphate + Glutaminyl-tRNA (R03652, EC 6.1.1.18). Catalysed by glutaminyl-tRNA synthetase: 100776379, 100812875.
- Glutaminyl-tRNA => L-Glutamyl-tRNA(Gln). Glutaminyl-tRNA + L-Glutamate + Orthophosphate + ADP <=> L-Glutamyl-tRNA(Gln) + L-Glutamine + ATP + H2O (R03905, EC 6.3.5.7). Catalysed by aspartyl-tRNA(Asn)/glutamyl-tRNA(Gln) amidotransferase subunit A: 100776622; aspartyl-tRNA(Asn)/glutamyl-tRNA(Gln) amidotransferase subunit B: 100794638, 100813162; aspartyl-tRNA(Asn)/glutamyl-tRNA(Gln) amidotransferase subunit C: 100781674, 100804709.
- Glycine => Glycyl-tRNA(Gly). ATP + Glycine + tRNA(Gly) <=> AMP + Diphosphate + Glycyl-tRNA(Gly) (R03654, EC 6.1.1.14). Catalysed by glycyl-tRNA synthetase: 100810476; glycyl-tRNA synthetase: 100787365.
- L-Histidine => L-Histidyl-tRNA(His). ATP + L-Histidine + tRNA(His) <=> AMP + Diphosphate + L-Histidyl-tRNA(His) (R03655, EC 6.1.1.21). Catalysed by histidyl-tRNA synthetase: 100777684, 100793186, 100809535.
- L-Isoleucine => L-Isoleucyl-tRNA(Ile). ATP + L-Isoleucine + tRNA(Ile) <=> AMP + Diphosphate + L-Isoleucyl-tRNA(Ile) (R03656, EC 6.1.1.5). Catalysed by isoleucyl-tRNA synthetase: 100783252, 100791830, 100809292.
- L-Leucine => L-Leucyl-tRNA. ATP + L-Leucine + tRNA(Leu) <=> AMP + Diphosphate + L-Leucyl-tRNA (R03657, EC 6.1.1.4). Catalysed by leucyl-tRNA synthetase: 100777060, 100781232, 100812453.
- L-Lysine => L-Lysyl-tRNA. ATP + L-Lysine + tRNA(Lys) <=> AMP + Diphosphate + L-Lysyl-tRNA (R03658, EC 6.1.1.6). Catalysed by lysyl-tRNA synthetase, class II: 100785660, 100787720, 100789811, 100809106.
- L-Methionine => L-Methionyl-tRNA. ATP + L-Methionine + tRNA(Met) <=> AMP + Diphosphate + L-Methionyl-tRNA (R03659, EC 6.1.1.10). Catalysed by methionyl-tRNA synthetase: 100786507, 100803506, 100809861, 100814644, 100818412.
- L-Methionyl-tRNA + 10-Formyltetrahydrofolate <=> Tetrahydrofolate + N-Formylmethionyl-tRNA (R03940, EC 2.1.2.9). Catalysed by methionyl-tRNA formyltransferase: 100798000.
- L-Phenylalanine => L-Phenylalanyl-tRNA(Phe). ATP + L-Phenylalanine + tRNA(Phe) <=> AMP + Diphosphate + L-Phenylalanyl-tRNA(Phe) (R03660, EC 6.1.1.20). Catalysed by phenylalanyl-tRNA synthetase alpha chain: 100777795, 100779145, 100786433, 100792325, 100794763; phenylalanyl-tRNA synthetase beta chain: 100805249, 100812830.
- L-Proline => L-Prolyl-tRNA(Pro). ATP + L-Proline + tRNA(Pro) <=> AMP + Diphosphate + L-Prolyl-tRNA(Pro) (R03661, EC 6.1.1.15). Catalysed by prolyl-tRNA synthetase: 100782067, 100788013, 100815508, 100816763.
- L-Serine => L-Seryl-tRNA(Ser). ATP + L-Serine + tRNA(Ser) <=> AMP + Diphosphate + L-Seryl-tRNA(Ser) (R03662, EC 6.1.1.11). Catalysed by seryl-tRNA synthetase: 100781350, 100806082, 100809150.
- L-Threonine => L-Threonyl-tRNA(Thr). ATP + L-Threonine + tRNA(Thr) <=> AMP + Diphosphate + L-Threonyl-tRNA(Thr) (R03663, EC 6.1.1.3). Catalysed by threonyl-tRNA synthetase: 100784904, 100802879, 100812652.
- L-Tryptophan => L-Tryptophanyl-tRNA(Trp). ATP + L-Tryptophan + tRNA(Trp) <=> AMP + Diphosphate + L-Tryptophanyl-tRNA(Trp) (R03664, EC 6.1.1.2). Catalysed by tryptophanyl-tRNA synthetase: 100780314, 100780447, 100787194, 100798713.
- L-Valine => L-Valyl-tRNA(Val). ATP + L-Valine + tRNA(Val) <=> AMP + Diphosphate + L-Valyl-tRNA(Val) (R03665, EC 6.1.1.9). Catalysed by valyl-tRNA synthetase: 100798111, 100818869.
- L-Aspartate => L-Aspartyl-tRNA(Asp). tRNA(Asp) + L-Aspartate + ATP <=> L-Aspartyl-tRNA(Asp) + Diphosphate + AMP (R05577, EC 6.1.1.12). Catalysed by aspartyl-tRNA synthetase: 100780893, 100803308; aspartyl-tRNA synthetase: 100788164, 100811577.
- L-Glutamate => L-Glutamyl-tRNA(Glu). tRNA(Glu) + L-Glutamate + ATP <=> L-Glutamyl-tRNA(Glu) + Diphosphate + AMP (R05578, EC 6.1.1.17). Catalysed by glutamyl-tRNA synthetase: 100787983, 100791298, 100809656, 100810730.
- L-Serine => L-Seryl-tRNA(Sec). ATP + L-Serine + tRNA(Sec) <=> AMP + Diphosphate + L-Seryl-tRNA(Sec) (R08218, EC 6.1.1.11). Catalysed by seryl-tRNA synthetase: 100781350, 100806082, 100809150.

Other genes on the map:
- trnA-UGC (3989347): tRNA Ala [K14218]
- trnA-UGC (3989372): tRNA Ala [K14218]
- trnR-UCU (3989299): tRNA Arg [K14219]
- trnR-ACG (3989351): tRNA Arg [K14219]
- trnR-ACG (3989368): tRNA Arg [K14219]
- trnN (15308587): tRNA Asn [K14220]
- trnN-GUU (3989352): tRNA Asn [K14220]
- trnN-GUU (3989367): tRNA Asn [K14220]
- trnD (15308593): tRNA Asp [K14221]
- trnD-GUC (3989251): tRNA Asp [K14221]
- trnC (15308612): tRNA Cys [K14222]
- trnC-GCA (3989290): tRNA Cys [K14222]
- trnQ (15308591): tRNA Gln [K14223]
- trnQ-UUG (3989304): tRNA Gln [K14223]
- trnE (15308574): tRNA Glu [K14224]
- trnE-UUC (3989286): tRNA Glu [K14224]
- trnG (15308592): tRNA Gly [K14225]
- trnG-GCC (3989270): tRNA Gly [K14225]
- trnG-UCC (3989300): tRNA Gly [K14225]
- trnH (15308611): tRNA His [K14226]
- trnH-GUG (3989258): tRNA His [K14226]
- trnI-GAU (3989346): tRNA Ile [K14227]
- trnI-UAG (3989373): tRNA Ile [K14227]
- trnL-UAA (3989280): tRNA Leu [K14228]
- trnL-CAA (3989341): tRNA Leu [K14228]
- trnL-UAG (3989363): tRNA Leu [K14228]
- trnL-CAA (3989378): tRNA Leu [K14228]
- trnK (15308537): tRNA Lys [K14229]
- trnK-UUU (3989260): tRNA Lys [K14229]
- trnM (15308551): tRNA Met [K14230]
- trnI (15308552): tRNA Met [K14230]
- trnfM-4 (15308554): tRNA Met [K14230]
- trnfM-3 (15308578): tRNA Met [K14230]
- trnfM-1 (15308594): tRNA Met [K14230]
- trnfM-2 (15308601): tRNA Met [K14230]
- trnI-CAU (3989253): tRNA Met [K14230]
- trnfM-CAU (3989269): tRNA Met [K14230]
- trnM-CAU (3989274): tRNA Met [K14230]
- trnI-CAU (3989339): tRNA Met [K14230]
- trnF (15308559): tRNA Phe [K14231]
- trnF-GAA (3989279): tRNA Phe [K14231]
- trnP (15308581): tRNA Pro [K14232]
- trnP-UGG (3989317): tRNA Pro [K14232]
- trnS (15308580): tRNA Ser [K14233]
- trnS-GGA (3989264): tRNA Ser [K14233]
- trnS-UGA (3989282): tRNA Ser [K14233]
- trnS-GCU (3989301): tRNA Ser [K14233]
- trnT-UGU (3989262): tRNA Thr [K14234]
- trnT-GGU (3989285): tRNA Thr [K14234]
- trnW (15308558): tRNA Trp [K14235]
- trnW-CCA (3989316): tRNA Trp [K14235]
- trnY (15308562): tRNA Tyr [K14236]
- trnY-GUA (3989287): tRNA Tyr [K14236]
- trnV-UAC (3989275): tRNA Val [K14237]
- trnV-GAC (3989344): tRNA Val [K14237]
- trnV-GAC (3989375): tRNA Val [K14237]
